A KEGG organism pathway
Organism: Pedobacter steynii (Prokaryotes > Bacteria > Bacteroidota > Pedobacter)
Genes are placed on KEGG's reference pathway by orthology. The organism may not use every step.

## Reaction sequence 1 (genes listed for only part of it)
1. GTP => Formamidopyrimidine nucleoside triphosphate. GTP + H2O <=> Formamidopyrimidine nucleoside triphosphate (R00428, EC 3.5.4.16). Catalysed by GTP cyclohydrolase IA: BFS30_06125.
2. Formamidopyrimidine nucleoside triphosphate => 2,5-Diaminopyrimidine nucleoside triphosphate. Formamidopyrimidine nucleoside triphosphate + H2O <=> 2,5-Diaminopyrimidine nucleoside triphosphate + Formate (R05046, EC 3.5.4.16). Catalysed by GTP cyclohydrolase IA: BFS30_06125.
3. 2,5-Diaminopyrimidine nucleoside triphosphate <=> 2,5-Diamino-6-(5'-triphosphoryl-3',4'-trihydroxy-2'-oxopentyl)-amino-4-oxopyrimidine (R05048, EC 3.5.4.16). Catalysed by GTP cyclohydrolase IA: BFS30_06125.
4. 2,5-Diamino-6-(5'-triphosphoryl-3',4'-trihydroxy-2'-oxopentyl)-amino-4-oxopyrimidine => 7,8-Dihydroneopterin 3'-triphosphate. 7,8-Dihydroneopterin 3'-triphosphate + H2O <=> 2,5-Diamino-6-(5'-triphosphoryl-3',4'-trihydroxy-2'-oxopentyl)-amino-4-oxopyrimidine (R04639, EC 3.5.4.16). Catalysed by GTP cyclohydrolase IA: BFS30_06125.
5. 7,8-Dihydroneopterin 3'-triphosphate => Dihydroneopterin phosphate. Reaction R04638. No gene is listed for this step.
6. Dihydroneopterin phosphate => 7,8-Dihydroneopterin. Reaction R04621. No gene is listed for this step.
Alternative to steps 5-6: 7,8-Dihydroneopterin 3'-triphosphate => 7,8-Dihydroneopterin. 7,8-Dihydroneopterin 3'-triphosphate + 3 H2O <=> 7,8-Dihydroneopterin + 3 Orthophosphate (R04620, EC 3.1.3.1). Catalysed by alkaline phosphatase: BFS30_12055, BFS30_19425.
7. 7,8-Dihydroneopterin => 6-(Hydroxymethyl)-7,8-dihydropterin. 7,8-Dihydroneopterin <=> Glycolaldehyde + 6-(Hydroxymethyl)-7,8-dihydropterin (R03504, EC 4.1.2.25). Catalysed by 7,8-dihydroneopterin aldolase/epimerase/oxygenase: BFS30_20360.
8. 6-(Hydroxymethyl)-7,8-dihydropterin => 6-Hydroxymethyl-7,8-dihydropterin diphosphate. ATP + 6-(Hydroxymethyl)-7,8-dihydropterin <=> AMP + 6-Hydroxymethyl-7,8-dihydropterin diphosphate (R03503, EC 2.7.6.3). Catalysed by 2-amino-4-hydroxy-6-hydroxymethyldihydropteridine diphosphokinase: BFS30_16160.
9. From the product of step 7: 6-(Hydroxymethyl)-7,8-dihydropterin => Dihydropteroate. 6-(Hydroxymethyl)-7,8-dihydropterin + 4-Aminobenzoate <=> Dihydropteroate + H2O (R03066, EC 2.5.1.15). Catalysed by dihydropteroate synthase: BFS30_07955.
10. From the product of step 8: 6-Hydroxymethyl-7,8-dihydropterin diphosphate => Dihydropteroate. 6-Hydroxymethyl-7,8-dihydropterin diphosphate + 4-Aminobenzoate <=> Diphosphate + Dihydropteroate (R03067, EC 2.5.1.15). Catalysed by dihydropteroate synthase: BFS30_07955.
11. Dihydropteroate => Dihydrofolate. ATP + Dihydropteroate + L-Glutamate <=> ADP + Orthophosphate + Dihydrofolate (R02237, EC 6.3.2.12, 6.3.2.17). Catalysed by dihydrofolate synthase / folylpolyglutamate synthase: BFS30_04425.
12. Dihydrofolate <=> Tetrahydrofolate. Tetrahydrofolate + NAD+ <=> Dihydrofolate + NADH + H+ (R00936, EC 1.5.1.3). Catalysed by dihydrofolate reductase: BFS30_02380. Alternatively: Tetrahydrofolate + NADP+ <=> Dihydrofolate + NADPH + H+ (R00939, EC 1.5.1.3). Catalysed by dihydrofolate reductase: BFS30_02380.

## Reaction sequence 2 (genes listed for only part of it)
1. GTP => Formamidopyrimidine nucleoside triphosphate. Reaction R00428 (BFS30_06125), as in step 1 of reaction sequence 1.
2. Formamidopyrimidine nucleoside triphosphate => 2,5-Diaminopyrimidine nucleoside triphosphate. Reaction R05046 (BFS30_06125), as in step 2 of reaction sequence 1.
3. 2,5-Diaminopyrimidine nucleoside triphosphate => 2,5-Diamino-6-(5'-triphosphoryl-3',4'-trihydroxy-2'-oxopentyl)-amino-4-oxopyrimidine. Reaction R05048 (BFS30_06125), as in step 3 of reaction sequence 1.
4. 2,5-Diamino-6-(5'-triphosphoryl-3',4'-trihydroxy-2'-oxopentyl)-amino-4-oxopyrimidine => 7,8-Dihydroneopterin 3'-triphosphate. Reaction R04639 (BFS30_06125), as in step 4 of reaction sequence 1.
5. 7,8-Dihydroneopterin 3'-triphosphate => 6-Carboxy-5,6,7,8-tetrahydropterin. 7,8-Dihydroneopterin 3'-triphosphate + H2O <=> 6-Carboxy-5,6,7,8-tetrahydropterin + Acetaldehyde + Triphosphate (R09959, EC 4.1.2.50). Catalysed by 6-pyruvoyltetrahydropterin/6-carboxytetrahydropterin synthase: BFS30_04485, BFS30_06120.
6. 6-Carboxy-5,6,7,8-tetrahydropterin => 7-Carboxy-7-carbaguanine. 6-Carboxy-5,6,7,8-tetrahydropterin <=> 7-Carboxy-7-carbaguanine + Ammonia (R10002, EC 4.3.99.3). Catalysed by 7-carboxy-7-deazaguanine synthase: BFS30_25870.
7. 7-Carboxy-7-carbaguanine => 7-Cyano-7-carbaguanine. Reaction R09978. No gene is listed for this step.
8. 7-Cyano-7-carbaguanine => 7-Aminomethyl-7-carbaguanine. Reaction R07605. No gene is listed for this step.

## Reaction sequence 3 (genes listed for only part of it)
1. GTP => (8S)-3',8-Cyclo-7,8-dihydroguanosine 5'-triphosphate. GTP + S-Adenosyl-L-methionine + Reduced acceptor <=> (8S)-3',8-Cyclo-7,8-dihydroguanosine 5'-triphosphate + 5'-Deoxyadenosine + L-Methionine + Acceptor (R09394, EC 4.1.99.22). Catalysed by GTP 3',8-cyclase: BFS30_23370.
2. (8S)-3',8-Cyclo-7,8-dihydroguanosine 5'-triphosphate => Precursor Z. (8S)-3',8-Cyclo-7,8-dihydroguanosine 5'-triphosphate + H2O <=> Precursor Z + Diphosphate (R11372, EC 4.6.1.17). Catalysed by cyclic pyranopterin monophosphate synthase: BFS30_21895, BFS30_23340.
3. Precursor Z => Molybdopterin. Precursor Z + 2 Thiocarboxy-[sulfur-carrier protein] <=> Molybdopterin + 2 Sulfur-carrier protein (R09395, EC 2.8.1.12). Catalysed by molybdopterin synthase catalytic subunit: BFS30_23345.
4. Molybdopterin => Adenylated molybdopterin. Reaction R09726. No gene is listed for this step.
5. Adenylated molybdopterin => Molybdoenzyme molybdenum cofactor. Adenylated molybdopterin + Molybdate <=> Molybdoenzyme molybdenum cofactor + AMP + H2O (R09735, EC 2.10.1.1). Catalysed by molybdopterin molybdotransferase: BFS30_21890, BFS30_23365.

## Further reactions
GTP => 2,5-Diamino-6-(5-phospho-D-ribosylamino)pyrimidin-4(3H)-one. GTP + 4 H2O <=> Formate + 2,5-Diamino-6-(5-phospho-D-ribosylamino)pyrimidin-4(3H)-one + 2 Orthophosphate (R00425, EC 3.5.4.25). Catalysed by 3,4-dihydroxy 2-butanone 4-phosphate synthase / GTP cyclohydrolase II: BFS30_08405.
7,8-Dihydroneopterin 3'-triphosphate => 6-Pyruvoyltetrahydropterin. 7,8-Dihydroneopterin 3'-triphosphate <=> 6-Pyruvoyltetrahydropterin + Triphosphate (R04286, EC 4.2.3.12). Catalysed by 6-pyruvoyltetrahydropterin/6-carboxytetrahydropterin synthase: BFS30_04485, BFS30_06120.
7,8-Dihydroneopterin => 7,8-Dihydroxanthopterin. 7,8-Dihydroneopterin + Oxygen <=> 7,8-Dihydroxanthopterin + Formate + Glycolaldehyde (R11037, EC 1.13.11.81). Catalysed by 7,8-dihydroneopterin aldolase/epimerase/oxygenase: BFS30_20360.
7,8-Dihydroneopterin <=> 7,8-Dihydromonapterin (R11073, EC 5.1.99.8). Catalysed by 7,8-dihydroneopterin aldolase/epimerase/oxygenase: BFS30_20360.
Dihydrofolate <=> Folate. Dihydrofolate + NAD+ <=> Folate + NADH + H+ (R02235, EC 1.5.1.3). Catalysed by dihydrofolate reductase: BFS30_02380.
Folate => Tetrahydrofolate. Tetrahydrofolate + 2 NAD+ <=> Folate + 2 NADH + 2 H+ (R00937, EC 1.5.1.3). Catalysed by dihydrofolate reductase: BFS30_02380.
Tetrahydrofolate <=> THF-L-glutamate. ATP + Tetrahydrofolate + L-Glutamate <=> ADP + Orthophosphate + THF-L-glutamate (R00942, EC 6.3.2.17). Catalysed by dihydrofolate synthase / folylpolyglutamate synthase: BFS30_04425.
Folate => Tetrahydrofolate. Tetrahydrofolate + 2 NADP+ <=> Folate + 2 NADPH + 2 H+ (R00940, EC 1.5.1.3). Catalysed by dihydrofolate reductase: BFS30_02380.
Dihydrofolate <=> Folate. Dihydrofolate + NADP+ <=> Folate + NADPH + H+ (R02236, EC 1.5.1.3). Catalysed by dihydrofolate reductase: BFS30_02380.
Tetrahydrobiopterin => 4a-Hydroxytetrahydrobiopterin. L-Phenylalanine + Tetrahydrobiopterin + Oxygen <=> L-Tyrosine + 4a-Hydroxytetrahydrobiopterin (R07211, EC 1.14.16.1). Catalysed by phenylalanine-4-hydroxylase: BFS30_10380.
7,8-Dihydrobiopterin => Tetrahydrobiopterin. Tetrahydrobiopterin + NADP+ <=> 7,8-Dihydrobiopterin + NADPH + H+ (R11765, EC 1.5.1.3). Catalysed by dihydrofolate reductase: BFS30_02380.
Molybdoenzyme molybdenum cofactor => Guanylyl molybdenum cofactor. Molybdoenzyme molybdenum cofactor + GTP <=> Guanylyl molybdenum cofactor + Diphosphate (R11581, EC 2.7.7.77). Catalysed by molybdenum cofactor guanylyltransferase: BFS30_21860.
Molybdoenzyme molybdenum cofactor => Cytidylyl molybdenum cofactor. Molybdoenzyme molybdenum cofactor + CTP <=> Cytidylyl molybdenum cofactor + Diphosphate (R11582, EC 2.7.7.76). Catalysed by molybdenum cofactor cytidylyltransferase: BFS30_23375.
Chorismate => 4-Amino-4-deoxychorismate. Chorismate + L-Glutamine <=> 4-Amino-4-deoxychorismate + L-Glutamate (R01716, EC 2.6.1.85). Catalysed by para-aminobenzoate synthetase component I: BFS30_04215.
THF-polyglutamate <=> THF-polyglutamate. ATP + THF-polyglutamate(n) + L-Glutamate <=> ADP + Orthophosphate + THF-polyglutamate(n+1) (R04241, EC 6.3.2.17). Catalysed by dihydrofolate synthase / folylpolyglutamate synthase: BFS30_04425.

## Compounds on the reference map, across all species
GTP; Tetrahydrofolate; 5-Phospho-alpha-D-ribose 1-diphosphate; 4-Hydroxybenzoate; Chorismate; Glycolaldehyde; Dihydrobiopterin; Tetrahydrobiopterin; Dihydrofolate; Folate; 4-Aminobenzoate; Sepiapterin; Dihydropteroate; 5,6,7,8-Tetrahydromethanopterin; 6-(Hydroxymethyl)-7,8-dihydropterin; 2,5-Diamino-6-(5-phospho-D-ribosylamino)pyrimidin-4(3H)-one; Pyrimidodiazepine; 7,8-Dihydrobiopterin; THF-polyglutamate; 6-Pyruvoyltetrahydropterin; 6-Lactoyl-5,6,7,8-tetrahydropterin; 6-Hydroxymethyl-7,8-dihydropterin diphosphate; 7,8-Dihydroneopterin; 7,8-Dihydroneopterin 3'-triphosphate; Formamidopyrimidine nucleoside triphosphate; 2,5-Diaminopyrimidine nucleoside triphosphate; Molybdopterin; Dihydroneopterin phosphate; Neopterin; 7,8-Dihydromethanopterin; 2,5-Diamino-6-(5'-triphosphoryl-3',4'-trihydroxy-2'-oxopentyl)-amino-4-oxopyrimidine; Biopterin; THF-L-glutamate; 4-Amino-4-deoxychorismate; 4a-Hydroxytetrahydrobiopterin; 7-Cyano-7-carbaguanine; 7-Aminomethyl-7-carbaguanine; Molybdoenzyme molybdenum cofactor; Precursor Z; Tetrahydrosarcinapterin; Adenylated molybdopterin; Guanylyl molybdenum cofactor; 6-Carboxy-5,6,7,8-tetrahydropterin; 7-Carboxy-7-carbaguanine; L-threo-Tetrahydrobiopterin; 4-(beta-D-Ribofuranosyl)aniline 5'-phosphate; N-[(7,8-Dihydropterin-6-yl)methyl]-4-(beta-D-ribofuranosyl)aniline 5'-phosphate; 7,8-Dihydroneopterin 2'-phosphate; 7,8-Dihydroneopterin 2',3'-cyclic phosphate; 5,6,7,8-Tetrahydromonapterin; 7,8-Dihydromonapterin; 7,8-Dihydroxanthopterin; 7,8-Dihydromonapterin 3'-triphosphate; 4-(beta-D-Ribofuranosyl)phenol 5'-phosphate; (8S)-3',8-Cyclo-7,8-dihydroguanosine 5'-triphosphate; Cytidylyl molybdenum cofactor; Thio-molybdenum cofactor; 6-(1'-Hydroxy-2'-oxopropyl)-tetrahydropterin

This pathway is Folate biosynthesis - Pedobacter steynii.
KEGG pathway psty00790
Class: Metabolism > Metabolism of cofactors and vitamins

## Modules complete in this genome
Tetrahydrofolate biosynthesis, GTP => THF (M00126)

## Related pathways
Purine metabolism; Benzoate degradation; Phenylalanine, tyrosine and tryptophan biosynthesis; One carbon pool by folate; Methane metabolism
